Coenzyme A biosynthesis in Leptotrichia wadei

Class: Cofactor biosynthesis. Proteins placed by automatic annotation (unreviewed entries).

Sub-pathway: CoA from (R)-pantothenate
Step 1 of 5: pantothenate kinase (EC 2.7.1.33). Genes: coaX (HMPREF3180_00588, A0A134AMX4)
  (R)-pantothenate + ATP = (R)-4'-phosphopantothenate + ADP + H(+) [RHEA:16373]
Step 3 of 5: phosphopantothenoylcysteine decarboxylase (EC 4.1.1.36); phosphopantothenate--cysteine ligase (CTP) (EC 6.3.2.5). Genes: coaBC (HMPREF3180_01379, A0A134AA06)
  N-[(R)-4-phosphopantothenoyl]-L-cysteine + H(+) = (R)-4'-phosphopantetheine + CO2 [RHEA:16793]
  (R)-4'-phosphopantothenate + L-cysteine + CTP = N-[(R)-4-phosphopantothenoyl]-L-cysteine + CMP + diphosphate + H(+) [RHEA:19397]
Step 4 of 5: pantetheine-phosphate adenylyltransferase (EC 2.7.7.3). Genes: coaD (HMPREF3180_02083, A0A133ZXI3)
  (R)-4'-phosphopantetheine + ATP + H(+) = 3'-dephospho-CoA + diphosphate [RHEA:19801]
Step 5 of 5: dephospho-CoA kinase (EC 2.7.1.24). Genes: coaE (HMPREF3180_00474, A0A134ANF8)
  3'-dephospho-CoA + ATP = ADP + CoA + H(+) [RHEA:18245]
